Energy Metabolism in Nitrosomonas ureae Nm10
Subsystem of EMBL GEMs Nitrosomonas ureae Nm10, a genome-scale metabolic model of Nitrosomonas ureae Nm10. It holds 5 reactions and 2 genes.
The model file names no subsystems; reactions are grouped by the subsystem or pathway that their identifiers have in BiGG, VMH, KEGG or MetaCyc, so a group may be only a fragment of its pathway.

1. Quinon:iron(III) oxidoreductase
   2 Fe3+ [extracellular space] + Ubiquinol [cytosol] => 2 Fe2+ [extracellular space] + 2 H+ [extracellular space] + Ubiquinone [cytosol]

2. NADH dehydrogenase
   3 H+ [cytosol] + Nicotinamide adenine dinucleotide - reduced [cytosol] + Ubiquinone [cytosol] => Nicotinamide adenine dinucleotide [cytosol] + 2 H+ [extracellular space] + Ubiquinol [cytosol]
   Genes: WP_062558628.1

3. Cytochrome-c oxidase (2 protons translocated) periplasm, EC 1.9.3.1
   4 H+ [cytosol] + 0.5 O2 [cytosol] + 2 Ferrocytochrome C [cytosol] => H2O [cytosol] + 2 H+ [periplasm] + 2 Ferricytochrome c [cytosol]

4. Cytochrome b Cytochrome c electron transfer
   Ferrocytochrome c C42H53FeN8O6S2 + Ferricytochrome c <=> Ferricytochrome b + Ferrocytochrome C  (cytosol)
   Genes: WP_062559158.1

5. Cytochrome b Menaquinone oxidoreductase
   Menaquinol 8 [cytosol] + 2 Ferricytochrome b [cytosol] => Menaquinone 8 [cytosol] + 2 H+ [periplasm] + 2 Ferrocytochrome c C42H53FeN8O6S2 [cytosol]